Elioraea tepida MS-P2
=====================

Carbohydrate-active enzymes of this genome, by CAZy family (locus or protein name [GenBank protein]).
Taxonomy ID: 2843330
Lineage: cellular organisms; Bacteria; Pseudomonadati; Pseudomonadota; Alphaproteobacteria; Acetobacterales; Elioraeaceae; Elioraea
Glycoside Hydrolases (GH) in 14 proteins; GlycosylTransferases (GT) in 33 proteins; Carbohydrate Esterases (CE) in 3 proteins; Carbohydrate-Binding Modules (CBM) in 4 proteins

GH3
  KO353_01415 (NagZ) [QXM24947.1]
GH15
  KO353_01600 [QXM24981.1]
GH19
  KO353_02995 [QXM25231.1]
GH23
  KO353_02385 [QXM25120.1]
  KO353_07765 [QXM26071.1]
  KO353_05955 (fragment) [QXM25747.1]
  KO353_00175 [QXM24748.1]
  KO353_08555 [QXM23398.1]
GH77
  KO353_06870 (MalQ) [QXM25910.1]
GH102
  KO353_07700 [QXM26252.1]
GH103
  KO353_02045 [QXM25059.1]
GHnc
  KO353_12925 [QXM24158.1]
GT2
  KO353_15220 [QXM24565.1]
  KO353_05130 [QXM25596.1]
  KO353_16025 [QXM24698.1]
  KO353_05725 [QXM25704.1]
  KO353_16150 [QXM24713.1]
  KO353_02505 [QXM25143.1]
  KO353_01770 [QXM25009.1]
  KO353_06445 (MdoH) [QXM25836.1]
  KO353_14610 [QXM24455.1]
  KO353_00165 [QXM24746.1]
  KO353_09515 [QXM23566.1]
GT4
  KO353_07445 [QXM26016.1]
  KO353_14270 (fragment) [QXM24390.1]
  KO353_04170 [QXM25434.1]
  KO353_16020 [QXM24697.1]
  KO353_07545 [QXM26034.1]
  KO353_10670 [QXM26302.1]
  KO353_16015 [QXM24696.1]
  KO353_05730 [QXM26223.1]
  KO353_08685 [QXM23422.1]
  KO353_11875 [QXM23977.1]
GT5
  KO353_10215 (GlgA) [QXM23685.1]
GT9
  KO353_05720 (fragment) [QXM25703.1]
  KO353_14275 [QXM24391.1]
GT19
  KO353_15465 (LpxB) [QXM24607.1]
GT20
  KO353_01605 [QXM24982.1]
GT28
  KO353_04905 (MurG) [QXM25554.1]
GT30
  KO353_10650 [QXM26300.1]
GT35
  KO353_09205 [QXM26274.1]
GT51
  KO353_10160 [QXM23674.1]
  KO353_09335 [QXM23531.1]
GT119
  KO353_13925 (RodA) [QXM24330.1]
  KO353_04900 [QXM25553.1]
CE4
  KO353_15070 (PuuE) [QXM24538.1]
  KO353_00020 (fragment) [QXM26135.1]
CE11
  KO353_04940 (LpxC) [QXM25561.1]
CBM48+GH13
  KO353_06875 (GlgX) [QXM25911.1]
  KO353_06880 (GlgB) [QXM25912.1]
CBM50
  KO353_01470 [QXM24957.1]
  KO353_11055 [QXM23837.1]